Pathway: Oxidative phosphorylation - Kineothrix sp. MB12-C1
KEGG pathway kib00190
Organism: Kineothrix sp. MB12-C1 (Prokaryotes > Bacteria > Clostridia > Kineothrix)
Derived from the reference map by orthology, which does not show that the pathway is active here.
Only part of this genome's gene assignments is listed here.
Class: Metabolism > Energy metabolism

Genes:
  atpB (RBB56_07615): F0F1 ATP synthase subunit A [K02108]
  atpF (RBB56_06885): F-type H+-transporting ATPase subunit b [K02109]
  atpF (RBB56_07605): F-type H+-transporting ATPase subunit b [K02109]
  atpE (RBB56_06890): F-type H+-transporting ATPase subunit c [K02110]
  atpE (RBB56_07610): F-type H+-transporting ATPase subunit c [K02110]
  atpA (RBB56_06875): F-type H+/Na+-transporting ATPase subunit alpha [K02111; EC 7.1.2.2, 7.2.2.1]
  atpA (RBB56_07595): F-type H+/Na+-transporting ATPase subunit alpha [K02111; EC 7.1.2.2, 7.2.2.1]
  atpD (RBB56_06865): F-type H+/Na+-transporting ATPase subunit beta [K02112; EC 7.1.2.2, 7.2.2.1]
  atpD (RBB56_07585): F-type H+/Na+-transporting ATPase subunit beta [K02112; EC 7.1.2.2, 7.2.2.1]
  atpH (RBB56_06880): F-type H+-transporting ATPase subunit delta [K02113]
  atpH (RBB56_07600): F-type H+-transporting ATPase subunit delta [K02113]
  atpC (RBB56_06860): F-type H+-transporting ATPase subunit epsilon [K02114]
  atpC (RBB56_07580): F-type H+-transporting ATPase subunit epsilon [K02114]
  atpG (RBB56_06870): F-type H+-transporting ATPase subunit gamma [K02115]
  atpG (RBB56_07590): F-type H+-transporting ATPase subunit gamma [K02115]

Modules complete in this genome:
  F-type ATPase, prokaryotes and chloroplasts (M00157)
